One subsystem of Gemmobacter-aquarius (paromita98/RECONSTRUCTION-OF-GENOME-SCALE-METABOLIC-MODEL), a genome-scale metabolic model of Paragemmobacter aquarius: 8 reactions.

1. 4-Coumarate:CoA ligase (AMP-forming), EC 6.2.1.12
   ATP + CoA + 4-Coumarate => PPi + H+ + AMP + 4-Coumaroyl-CoA  (cytosol)

2. Caffeate:CoA ligase (AMP-forming), EC 6.2.1.12
   ATP + CoA + Caffeate => PPi + H+ + AMP + Caffeoyl-CoA  (cytosol)

3. Ferulate:CoA ligase (AMP-forming), EC 6.2.1.34
   ATP + CoA + Ferulate => PPi + H+ + AMP + Feruloyl-CoA  (cytosol)

4. Sinapate:CoA ligase (AMP-forming), EC 6.2.1.12
   ATP + CoA + Sinapate => PPi + H+ + AMP + Sinapoyl-CoA  (cytosol)

5. trans-Cinnamate:CoA ligase (AMP-forming), EC 6.2.1.12
   ATP + CoA + (E)-Cinnamate => PPi + H+ + AMP + Cinnamoyl-CoA  (cytosol)

6. vanillin:NAD oxidoreductase, EC 1.2.1.67
   H2O + NAD + Vanillin => 2 H+ + NADH + Vanillate  (cytosol)

7. 4-coumarate:CoA ligase (AMP-forming), EC 6.2.1.12
   ATP + CoA + 5-Hydroxyferulate => PPi + AMP + 5-Hydroxyferuloyl-CoA  (cytosol)

8. Vanillin: NAD oxidoreductase (34dhbald), EC 1.2.1.67
   H2O + NAD + Protocatechualdehyde <=> H+ + NADH + Protocatechuate  (cytosol)

Subsystem: trans-caffeate degradation (aerobic)